Organism: Brachypodium distachyon
Source: MapMan bin assignment (PLAZA 5.0)

Genes assigned to this bin (1):
- LOC100840289 (pre-mRNA-splicing factor SYF1)

MapMan bin: RNA processing > pre-mRNA splicing > spliceosome-associated non-snRNP MOS4-associated complex (MAC) > associated components > component SYF1/MAC9
Identifier: 16.2.5.2.5
Parent bin: RNA processing > pre-mRNA splicing > spliceosome-associated non-snRNP MOS4-associated complex (MAC) > associated components
